Organism: Nanohaloarchaea archaeon SG9, genome GCA_001761425.1 (Euryarchaeota); 17 of 33 orthologous groups of one pathway present.

- RplA, Ribosomal protein L1 (COG0081): AQV86_01415 (AOV94567.1, 208 aa)
- RplB, Ribosomal protein L2 (COG0090): AQV86_00390 (AOV94366.1, 234 aa)
- RplC, Ribosomal protein L3 (COG0087): AQV86_00405 (AOV94369.1, 323 aa)
- RplD, Ribosomal protein L4 (COG0088): AQV86_00400 (AOV94368.1, 252 aa)
- RplE, Ribosomal protein L5 (COG0094): AQV86_00335 (AOV94356.1, 169 aa)
- RplF, Ribosomal protein L6P/L9E (COG0097): AQV86_00320 (AOV94354.1, 176 aa)
- RplJ, Ribosomal protein L10 (COG0244): AQV86_01410 (AOV94566.1, 350 aa)
- RplK, Ribosomal protein L11 (COG0080): AQV86_01420 (AOV94568.1, 166 aa)
- RplM, Ribosomal protein L13 (COG0102): AQV86_05950 (AOV95428.1, 142 aa)
- RplN, Ribosomal protein L14 (COG0093): AQV86_00350 (AOV94359.1, 133 aa)
- RplO, Ribosomal protein L15 (COG0200): AQV86_00290 (AOV94349.1, 142 aa)
- RplP, Ribosomal protein L16/L10AE (COG0197): AQV86_00475 (AOV94382.1, 175 aa)
- RplV, Ribosomal protein L22 (COG0091): AQV86_00380 (AOV94364.1, 139 aa)
- RplW, Ribosomal protein L23 (COG0089): AQV86_00395 (AOV94367.1, 89 aa)
- RplX, Ribosomal protein L24 (COG0198): AQV86_00345 (AOV94358.1, 236 aa)
- RpmC, Ribosomal protein L29 (COG0255): AQV86_00370 (AOV94362.1, 67 aa)
- RpmD, Ribosomal protein L30/L7E (COG1841): AQV86_00295 (AOV94350.1, 115 aa)
Not found in this genome: RplI (COG0359), RplL (COG0222), RplQ (COG0203), RplR (COG0256), RplS (COG0335), RplT (COG0292), RplU (COG0261), RplY (COG1825), RpmA (COG0211), RpmB (COG0227), RpmE (COG0254), RpmF (COG0333), RpmG (COG0267), RpmH (COG0230), RpmI (COG0291), RpmJ (COG0257)

Pathway or system: Ribosome 50S subunit.
